One subsystem of EMBL GEMs Oceanobacillus sojae SK 2, a genome-scale metabolic model of Oceanobacillus sojae SK 2: 6 reactions and 6 genes.
The model file names no subsystems; reactions are grouped by the subsystem or pathway that their identifiers have in BiGG, VMH, KEGG or MetaCyc, so a group may be only a fragment of its pathway.

1. Malic enzyme (NAD), EC 1.1.1.39
   L-Malate + NAD+ → CO2 + NADH + Pyruvate  (cytosol)
   Genes: WP_077600990.1

2. Malic enzyme (NADP), EC 1.1.1.40
   L-Malate + NADP+ → CO2 + NADPH + Pyruvate  (cytosol)
   Genes: WP_077600990.1

3. Inorganic diphosphatase, EC 3.6.1.1
   H2O + Diphosphate → H+ + 2 Phosphate  (cytosol)
   Genes: WP_077600984.1 or WP_077601809.1 or WP_077603417.1

4. Inorganic triphosphatase, EC 3.6.1.25
   H2O + Inorganic triphosphate → H+ + Phosphate + Diphosphate  (cytosol)
   Genes: WP_077601809.1

5. Phosphoenolpyruvate carboxylase, EC 4.1.1.31
   CO2 + H2O + Phosphoenolpyruvate → H+ + Oxaloacetate + Phosphate  (cytosol)
   Genes: WP_077603991.1

6. Phosphoenolpyruvate carboxykinase, EC 4.1.1.49
   ATP + Oxaloacetate → ADP + CO2 + Phosphoenolpyruvate  (cytosol)
   Genes: WP_077602169.1

Genes: WP_077600990.1, WP_077600984.1, WP_077601809.1, WP_077603417.1, WP_077603991.1, WP_077602169.1

Subsystem: Anaplerotic Reactions